Pathway: Progesterone-mediated oocyte maturation - Cyanistes caeruleus (blue tit)
KEGG pathway ccae04914
Organism: Cyanistes caeruleus (blue tit) (Eukaryotes > Animals > Birds > Passeriformes)
The steps and any description are KEGG's general ones. This genome's genes are matched to them by orthology.
Class: Organismal Systems > Endocrine system

Interactions and regulation (reference wiring, genes placed by orthology)
Key: -> activation, -| inhibition, => induced expression, =| repressed expression, --- binding, -+- dissociation, ..> indirect effect, -/- lost interaction, ... state change.
SPDYA -> CDK1
Progesterone -> PGR
PGR -> PIK3CA group (PIK3CA, PIK3CB, PIK3CD, PIK3R3, PIK3R1, PIK3R2); MAPK10 group (MAPK10, MAPK9, MAPK8, MAPK11, MAPK12, MAPK13, MAPK14)
GNAI2/GNAI3/111923276 [GNAI] -| ADCY1 group (ADCY1, ADCY2, ADCY5, ADCY6, ADCY7, ADCY8, ADCY9, 111925137 [ADCY8])
ADCY1 group is linked to PRKACB via 3',5'-Cyclic AMP
AURKA -> CPEB2 group (CPEB2, CPEB3, CPEB1, CPEB4) (phosphorylation)
HSP90AB1/HSP90AA1 -> MOS
MOS -> MAP2K1 (phosphorylation)
MAP2K1 -> MAPK1 (phosphorylation)
MAPK1 -> RPS6KA3 group (RPS6KA3, RPS6KA6, RPS6KA1, RPS6KA2) (phosphorylation)
RPS6KA3 group -> BUB1 (phosphorylation)
BUB1 ..> MAD1L1/MAD2L1/MAD2L2
MAD1L1/MAD2L1/MAD2L2 -| FZR1
FZR1 ..> ANAPC1 group (ANAPC1, ANAPC2, CDC27, ANAPC4, ANAPC5, CDC16, ANAPC7, CDC23, ANAPC10, ANAPC13, ANAPC15, ANAPC16)
PLK1 -> CDC25A/111941854 [CDC25B] (phosphorylation)
CDC25A/111941854 [CDC25B] -> CDK1 (dephosphorylation)
INS -> IGF1R
IGF1R ..> PIK3CA group; KRAS
PIK3CA group is linked to AKT1/AKT3/111922589 [AKT] via Phosphatidylinositol-3,4,5-trisphosphate/1-Phosphatidyl-1D-myo-inositol 3,4-bisphosphate
KRAS -> BRAF/RAF1
IGF1 -> IGF1R

Genes
PGR (111923753): progesterone receptor [K08556]
PIK3R3 (111933104): phosphatidylinositol 3-kinase regulatory subunit gamma [K02649]
PIK3R1 (111941370): phosphatidylinositol 3-kinase regulatory subunit alpha isoform X1 [K02649]
PIK3R2 (111940405): phosphatidylinositol 3-kinase regulatory subunit beta [K02649]
PIK3CA (111933356): phosphatidylinositol 4,5-bisphosphate 3-kinase catalytic subunit alpha isoform [K00922; EC 2.7.1.153]
PIK3CB (111933753): phosphatidylinositol 4,5-bisphosphate 3-kinase catalytic subunit beta isoform [K00922; EC 2.7.1.153]
PIK3CD (111938683): phosphatidylinositol 4,5-bisphosphate 3-kinase catalytic subunit delta isoform isoform X1 [K00922; EC 2.7.1.153]
MAPK10 (111928823): mitogen-activated protein kinase 10 isoform X1 [K04440; EC 2.7.11.24]
MAPK9 (111935562): mitogen-activated protein kinase 9 isoform X1 [K04440; EC 2.7.11.24]
MAPK8 (111931141): mitogen-activated protein kinase 8 isoform X1 [K04440; EC 2.7.11.24]
MAPK11 (111922987): mitogen-activated protein kinase 11 [K04441; EC 2.7.11.24]
MAPK12 (111923053): mitogen-activated protein kinase 12 [K04441; EC 2.7.11.24]
MAPK13 (111939795): mitogen-activated protein kinase 13 [K04441; EC 2.7.11.24]
MAPK14 (111939796): mitogen-activated protein kinase 14 isoform X1 [K04441; EC 2.7.11.24]
111923276: guanine nucleotide-binding protein G(i) subunit alpha-1 [K04630]
GNAI2 (111935142): guanine nucleotide-binding protein G(i) subunit alpha-2 [K04630]
GNAI3 (111939887): guanine nucleotide-binding protein G(k) subunit alpha [K04630]
ADCY1 (111923918): adenylate cyclase type 1 [K08041; EC 4.6.1.1]
ADCY2 (111925673): adenylate cyclase type 2 isoform X1 [K08042; EC 4.6.1.1]
ADCY5 (111932249): adenylate cyclase type 5 [K08045; EC 4.6.1.1]
ADCY6 (111940536): adenylate cyclase type 6 [K08046; EC 4.6.1.1]
ADCY7 (111934618): LOW QUALITY PROTEIN: adenylate cyclase type 7 [K08047; EC 4.6.1.1]
111925137: adenylate cyclase type 8 isoform X1 [K08048; EC 4.6.1.1]
ADCY8 (111925138): adenylate cyclase type 8-like [K08048; EC 4.6.1.1]
ADCY9 (111935874): adenylate cyclase type 9 isoform X1 [K08049; EC 4.6.1.1]
PRKACB (111932863): cAMP-dependent protein kinase catalytic subunit beta isoform X1 [K04345; EC 2.7.11.11]
AURKA (111942837): aurora kinase A [K11481; EC 2.7.11.1]
CPEB2 (111928175): cytoplasmic polyadenylation element-binding protein 2 isoform X1 [K02602]
CPEB3 (111931202): cytoplasmic polyadenylation element-binding protein 3 isoform X1 [K02602]
CPEB1 (111934305): cytoplasmic polyadenylation element-binding protein 1 isoform X1 [K02602]
CPEB4 (111935439): cytoplasmic polyadenylation element-binding protein 4 isoform X1 [K02602]
SPDYA (111926309): speedy protein A [K08694]
CDK1 (111931551): cyclin-dependent kinase 1 isoform X1 [K02087; EC 2.7.11.22, 2.7.11.23]
CCNA1 (111922851): cyclin-A1 [K06627]
CCNA2 (111929038): cyclin-A2 isoform X1 [K06627]
111941893: cyclin-A1-like [K06627]
MOS (111924717): proto-oncogene serine/threonine-protein kinase mos [K04367; EC 2.7.11.1]
HSP90AB1 (111927551): heat shock protein HSP 90-beta isoform X1 [K04079]
HSP90AA1 (111929807): heat shock protein HSP 90-alpha [K04079]
MAP2K1 (111933966): dual specificity mitogen-activated protein kinase kinase 1 [K04368; EC 2.7.12.2]
MAPK1 (111936534): mitogen-activated protein kinase 1 [K04371; EC 2.7.11.24]
RPS6KA3 (111922881): ribosomal protein S6 kinase alpha-3 isoform X1 [K04373; EC 2.7.11.1]
RPS6KA6 (111928570): ribosomal protein S6 kinase alpha-6 isoform X1 [K04373; EC 2.7.11.1]
RPS6KA1 (111939088): ribosomal protein S6 kinase alpha-1 isoform X1 [K04373; EC 2.7.11.1]
RPS6KA2 (111926930): ribosomal protein S6 kinase alpha-2 isoform X1 [K04373; EC 2.7.11.1]
CCNB2 (111934176): G2/mitotic-specific cyclin-B2 isoform X1 [K21770]
CCNB3 (111929290): G2/mitotic-specific cyclin-B3-like isoform X1 [K21771]
STK10 (111935764): serine/threonine-protein kinase 10 isoform X1 [K08837; EC 2.7.11.1]
PLK1 (111936205): serine/threonine-protein kinase PLK1 [K06631; EC 2.7.11.21]
CDC25A (111925581): M-phase inducer phosphatase 1 isoform X1 [K06645; EC 3.1.3.48]
111941854: M-phase inducer phosphatase 2-like [K05866; EC 3.1.3.48]
INS (111930707): insulin [K04526]
IGF1 (111936136): insulin-like growth factor I [K05459]
IGF1R (111933868): insulin-like growth factor 1 receptor [K05087; EC 2.7.10.1]
AKT1 (111929760): RAC-alpha serine/threonine-protein kinase [K04456; EC 2.7.11.1]
111922589: RAC-beta serine/threonine-protein kinase-like isoform X1 [K04456; EC 2.7.11.1]
AKT3 (111927570): RAC-gamma serine/threonine-protein kinase [K04456; EC 2.7.11.1]
KRAS (111945773): GTPase KRas isoform X1 [K07827]
BRAF (111936843): serine/threonine-protein kinase B-raf [K04365; EC 2.7.11.1]
RAF1 (111935240): RAF proto-oncogene serine/threonine-protein kinase isoform X1 [K04366; EC 2.7.11.1]
BUB1 (111926619): mitotic checkpoint serine/threonine-protein kinase BUB1 [K02178; EC 2.7.11.1]
MAD1L1 (111936084): mitotic spindle assembly checkpoint protein MAD1 isoform X1 [K06679]
MAD2L1 (111929079): mitotic spindle assembly checkpoint protein MAD2A [K02537]
MAD2L2 (111938712): mitotic spindle assembly checkpoint protein MAD2B [K13728]
FZR1 (111940341): fizzy-related protein homolog [K03364]
ANAPC1 (111926618): anaphase-promoting complex subunit 1 [K03348]
ANAPC2 (111936916): anaphase-promoting complex subunit 2 isoform X1 [K03349]
CDC27 (111940034): cell division cycle protein 27 homolog [K03350]
ANAPC4 (111928135): anaphase-promoting complex subunit 4 [K03351]
ANAPC5 (111936385): anaphase-promoting complex subunit 5 [K03352]
CDC16 (111922703): cell division cycle protein 16 homolog isoform X1 [K03353]
ANAPC7 (111936708): anaphase-promoting complex subunit 7 [K03354]
CDC23 (111935423): cell division cycle protein 23 homolog isoform X1 [K03355]
ANAPC10 (111928831): anaphase-promoting complex subunit 10 [K03357]
ANAPC13 (111922388): anaphase-promoting complex subunit 13 [K12456]
ANAPC15 (111943507): anaphase-promoting complex subunit 15 [K25228]
ANAPC16 (111931461): anaphase-promoting complex subunit 16 [K25229]
